Burkholderia vietnamiensis 2003Ycf867
=====================================

Carbohydrate-active enzymes of this genome, by CAZy family (locus or protein name [GenBank protein]).
Taxonomy ID: 60552
Lineage: cellular organisms; Bacteria; Pseudomonadati; Pseudomonadota; Betaproteobacteria; Burkholderiales; Burkholderiaceae; Burkholderia; Burkholderia cepacia complex
Glycoside Hydrolases (GH) in 42 proteins; GlycosylTransferases (GT) in 77 proteins; Carbohydrate Esterases (CE) in 5 proteins; Carbohydrate-Binding Modules (CBM) in 8 proteins

GH2 (1): L0Y95_23200 [UQN50600.1]
GH3 (2): L0Y95_23135 [UQN50587.1]; L0Y95_03645 (NagZ) [UQN47378.1]
GH8 (1): L0Y95_04885 (BcsZ) [UQN47607.1]
GH13 (3): L0Y95_18540 (TreZ) [UQN48450.1]; L0Y95_18525 (TreS) [UQN49105.1]; L0Y95_18550 (TreY) [UQN48452.1]
GH15 (1): L0Y95_09675 [UQN45688.1]
GH19 (1): L0Y95_16425 [UQN48913.1]
GH23 (3): L0Y95_02680 [UQN47204.1]; L0Y95_27435 [UQN49667.1]; L0Y95_12885 [UQN46290.1]
GH23+CBM50+CBM50 (1): L0Y95_04565 [UQN47550.1]
GH32 (1): L0Y95_23480 [UQN50653.1]
GH37 (1): L0Y95_26190 (TreA) [UQN49439.1]
GH42 (1): L0Y95_19995 [UQN50006.1]
GH68 (1): L0Y95_23485 [UQN50654.1]
GH73 (1): L0Y95_12800 (FlgJ) [UQN46274.1]
GH77 (1): L0Y95_18545 (MalQ) [UQN48451.1]
GH87 (2): L0Y95_23175 [UQN50595.1]; L0Y95_26965 [UQN49578.1]
GH102 (1): L0Y95_00820 [UQN46855.1]
GH104 (2): L0Y95_24935 [UQN49217.1]; L0Y95_03915 [UQN47425.1]
GH108 (1): L0Y95_07440 [UQN48081.1]
GH163 (1): L0Y95_19305 [UQN48586.1]
GH171 (1): L0Y95_16860 [UQN48992.1]
GH176 (1): L0Y95_26705 [UQN49531.1]
GHnc (7): L0Y95_04830 [UQN47596.1]; L0Y95_24250 [UQN50799.1]; L0Y95_29350 [UQN50947.1]; L0Y95_26075 [UQN49416.1]; L0Y95_29110 [UQN50968.1]; L0Y95_00035 (fragment) [UQN46711.1]; L0Y95_07175 (MltG) [UQN48033.1]
GHnc+GH13 (1): L0Y95_18520 [UQN48447.1]
GT2 (16): L0Y95_02445 [UQN47158.1]; L0Y95_17905 [UQN48336.1]; L0Y95_19320 [UQN48589.1]; L0Y95_04910 (BcsA) [UQN47612.1]; L0Y95_28725 [UQN49907.1]; L0Y95_18800 [UQN48497.1]; L0Y95_22590 (PgaC) [UQN50491.1]; L0Y95_21920 [UQN50369.1]; L0Y95_15810 [UQN48796.1]; L0Y95_07020 [UQN48002.1]; L0Y95_15715 (BcsA) [UQN48777.1]; L0Y95_19310 [UQN48587.1]; L0Y95_18825 [UQN48502.1]; L0Y95_09605 [UQN45674.1]; L0Y95_11590 [UQN46046.1]; L0Y95_09600 [UQN45673.1]
GT4 (24): L0Y95_07135 [UQN48025.1]; L0Y95_02395 (fragment) [UQN47149.1]; L0Y95_21940 [UQN50373.1]; L0Y95_23145 [UQN50589.1]; L0Y95_23190 [UQN50598.1]; L0Y95_02440 [UQN47157.1]; L0Y95_02370 [UQN47144.1]; L0Y95_15645 [UQN48764.1]; L0Y95_18780 [UQN48494.1]; L0Y95_18815 [UQN48500.1]; L0Y95_02390 [UQN47148.1]; L0Y95_19315 [UQN48588.1]; L0Y95_15665 [UQN48768.1]; L0Y95_21935 [UQN50372.1]; L0Y95_23240 [UQN50608.1]; L0Y95_02400 [UQN47150.1]; L0Y95_02365 [UQN48113.1]; L0Y95_04050 [UQN47452.1]; L0Y95_02410 [UQN47152.1]; L0Y95_15675 [UQN48770.1]; L0Y95_02375 [UQN47145.1]; L0Y95_02385 [UQN47147.1]; L0Y95_14665 [UQN46611.1]; L0Y95_09395 [UQN45636.1]
GT4+GTnc (1): L0Y95_14760 [UQN46629.1]
GT9 (7): L0Y95_02855 (WaaC) [UQN47235.1]; L0Y95_18820 [UQN48501.1]; L0Y95_18835 [UQN48504.1]; L0Y95_02460 (WaaC) [UQN47161.1]; L0Y95_09615 [UQN45676.1]; L0Y95_09620 [UQN45677.1]; L0Y95_11000 (WaaF) [UQN45934.1]
GT19 (1): L0Y95_07935 (LpxB) [UQN45380.1]
GT20 (3): L0Y95_24270 (OtsA) [UQN50803.1]; L0Y95_04040 (OtsA) [UQN47450.1]; L0Y95_09905 (OtsA) [UQN45731.1]
GT21 (2): L0Y95_04100 (HpnI) [UQN47462.1]; L0Y95_22960 (HpnI) [UQN50909.1]
GT25 (1): L0Y95_17105 [UQN49034.1]
GT28 (1): L0Y95_00955 (MurG) [UQN46877.1]
GT30 (1): L0Y95_02470 (WaaA) [UQN47163.1]
GT41 (3): L0Y95_14725 [UQN46622.1]; L0Y95_14720 [UQN46621.1]; L0Y95_14715 [UQN46620.1]
GT51 (6): L0Y95_01225 (MtgA) [UQN46930.1]; L0Y95_27745 [UQN49726.1]; L0Y95_24670 (PbpC) [UQN49168.1]; L0Y95_23765 [UQN50708.1]; L0Y95_13915 [UQN46481.1]; L0Y95_07735 [UQN45341.1]
GT83 (1): L0Y95_07005 [UQN47999.1]
GT84+GH189+GH94 (1): L0Y95_25740 [UQN49360.1]
GT104 (1): L0Y95_03660 (EarP) [UQN47381.1]
GT119 (2): L0Y95_00950 (FtsW) [UQN46876.1]; L0Y95_13280 (RodA) [UQN46366.1]
GT121 (1): L0Y95_09610 [UQN45675.1]
GTnc (4): L0Y95_21925 [UQN50370.1]; L0Y95_15635 [UQN48762.1]; L0Y95_21580 [UQN50306.1]; L0Y95_19300 [UQN48585.1]
CE4 (2): L0Y95_11635 [UQN46054.1]; L0Y95_07810 (PuuE) [UQN45355.1]
CE4+GH153 (1): L0Y95_22595 (PgaB) [UQN50492.1]
CE9 (1): L0Y95_11925 (NagA) [UQN46108.1]
CE11 (1): L0Y95_00990 (LpxC) [UQN46884.1]
CBM48+GH13 (2): L0Y95_18535 (GlgX) [UQN48449.1]; L0Y95_18530 (GlgB) [UQN48448.1]
CBM50 (5): L0Y95_06820 [UQN47963.1]; L0Y95_07110 (LysM) [UQN48020.1]; L0Y95_04710 [UQN47576.1]; L0Y95_22280 [UQN50431.1]; L0Y95_24860 [UQN49204.1]